Organism: Sitta europaea. Proteins placed by automatic annotation (unreviewed entries).

Sub-pathway: N-acetyl-alpha-D-glucosamine 1-phosphate from alpha-D-glucosamine 6-phosphate (route I)
Step 1 of 2: glucosamine-phosphate N-acetyltransferase (EC 2.3.1.4). Genes: Gnpnat1 (SITEUR_R08708, A0A7L1V9V4)
  D-glucosamine 6-phosphate + acetyl-CoA = N-acetyl-D-glucosamine 6-phosphate + CoA + H(+) [RHEA:10292]
Step 2 of 2: phosphoacetylglucosamine mutase (EC 5.4.2.3). Genes: Pgm3 (SITEUR_R00942, A0A7L1V037)
  N-acetyl-alpha-D-glucosamine 1-phosphate = N-acetyl-D-glucosamine 6-phosphate [RHEA:23804]

Sub-pathway: alpha-D-glucosamine 6-phosphate from D-fructose 6-phosphate
Step 1 of 1: glutamine--fructose-6-phosphate transaminase (isomerizing) (EC 2.6.1.16). Genes: Gfpt2 (SITEUR_R06118, A0A7L1V432)
  D-fructose 6-phosphate + L-glutamine = D-glucosamine 6-phosphate + L-glutamate [RHEA:13237]

Pathway: UDP-N-acetyl-alpha-D-glucosamine biosynthesis (nucleotide-sugar biosynthesis) in Sitta europaea.
